Organism: Dolosigranulum pigrum ATCC 51524. Proteins placed by automatic annotation (unreviewed entries).

Sub-pathway: carbamoyl phosphate from L-arginine
Step 1 of 2: arginine deiminase (EC 3.5.3.6). Genes: arcA (HMPREF9703_00146, H3NC65)
  L-arginine + H2O = L-citrulline + NH4(+) [RHEA:19597]

Pathway: L-arginine degradation via ADI pathway (amino-acid degradation) in Dolosigranulum pigrum ATCC 51524.
